Organism: Zea mays
Source: MapMan bin assignment (PLAZA 5.0)

NADPH-oxidase (14):
LOC778438 Zm00001eb113660 LOC103635158 LOC103643238 LOC100274717 LOC100136880 LOC100384248 LOC100101532 LOC103635232 LOC103650368 LOC100502415 LOC100037794 LOC100381459 Zm00001eb113590

Xanthine dehydrogenase (1):
- LOC100384368 (xanthine dehydrogenase)

MapMan bin: Redox homeostasis > controlled reactive oxygen generation
Identifier: 10.1
Parent bin: Redox homeostasis
Child terms with annotated genes: Redox homeostasis > controlled reactive oxygen generation > NADPH-oxidase (Rboh) (14); Redox homeostasis > controlled reactive oxygen generation > xanthine dehydrogenase (1)
